Malonyl-CoA biosynthesis in Plectonema cf. radiosum LEGE 06105

Class: Lipid metabolism. Proteins placed by automatic annotation (unreviewed entries).

Sub-pathway: malonyl-CoA from acetyl-CoA
Step 1 of 1: biotin carboxylase (EC 6.3.4.14). Genes: accC (IQ247_21600, A0A8J7F2Y9)
  N(6)-biotinyl-L-lysyl-[protein] + hydrogencarbonate + ATP = N(6)-carboxybiotinyl-L-lysyl-[protein] + ADP + phosphate + H(+) [RHEA:13501]
Step 1 of 1: acetyl-CoA carboxytransferase (EC 2.1.3.15). Genes: accD (IQ247_30685, A0A8J7FIK2), accA (IQ247_17025, A0A8J7K119)
  N(6)-carboxybiotinyl-L-lysyl-[protein] + acetyl-CoA = N(6)-biotinyl-L-lysyl-[protein] + malonyl-CoA [RHEA:54728]
